Organism: Roseiflexus castenholzii DSM 13941. Proteins placed by automatic annotation (unreviewed entries).

Sub-pathway: D-glyceraldehyde 3-phosphate and glycerone phosphate from D-glucose
Step 3 of 4: 6-phosphofructokinase (EC 2.7.1.11). Genes: Rcas_1875 (A7NKE6), pfkA (Rcas_2515, A7NM40)
  beta-D-fructose 6-phosphate + ATP = beta-D-fructose 1,6-bisphosphate + ADP + H(+) [RHEA:16109]

Sub-pathway: pyruvate from D-glyceraldehyde 3-phosphate
Step 3 of 5: phosphoglycerate mutase (2,3-diphosphoglycerate-dependent) (EC 5.4.2.11); phosphoglycerate mutase (2,3-diphosphoglycerate-independent) (EC 5.4.2.12). Genes: gpmI (Rcas_0656, A7NH34)
  (2R)-2-phosphoglycerate = (2R)-3-phosphoglycerate [RHEA:15901]
Step 5 of 5: pyruvate kinase (EC 2.7.1.40). Genes: Rcas_1692 (A7NJW4)
  pyruvate + ATP = phosphoenolpyruvate + ADP + H(+) [RHEA:18157]

Not placed at a step:
Other members. Genes: Rcas_2513 (A7NM38)

Pathway: glycolysis (carbohydrate degradation) in Roseiflexus castenholzii DSM 13941.
